Organism: Ceratophyllum demersum
Source: MapMan bin assignment (PLAZA 5.0)

Histone (18):
CDE05G2933, CDE12G0765, CDE02G1454, CDE02G1770, CDE02G0233, CDE01G0128, CDE07G0241, CDE05G2852, CDE08G0684, CDE04G1788, CDE05G0471, CDE02G0063, CDE06G1762, CDE06G2552, CDE05G1984, CDE02G3104, CDE11G0894, CDE01G0030

Histone (8):
CDE01G0654, CDE05G2646, CDE05G3007, CDE05G3438, CDE06G0281, CDE11G0162, CDE11G0888, CDE12G0718

Histone (12):
CDE04G2615, CDE10G0796, CDE07G0090, CDE10G0033, CDE08G1635, CDE02G2755, CDE10G0440, CDE05G1493, CDE12G0744, CDE06G0903, CDE04G0404, CDE05G3688

Histone (7):
CDE02G0140, CDE04G1121, CDE05G2678, CDE05G3241, CDE09G0253, CDE09G0285, CDE11G0872

MapMan bin: Chromatin organisation > chromatin structure > DNA wrapping
Identifier: 12.1.1
Parent bin: Chromatin organisation > chromatin structure
Child terms with annotated genes: Chromatin organisation > chromatin structure > DNA wrapping > histone (H2A) (18); Chromatin organisation > chromatin structure > DNA wrapping > histone (H2B) (8); Chromatin organisation > chromatin structure > DNA wrapping > histone (H3) (12); Chromatin organisation > chromatin structure > DNA wrapping > histone (H4) (7)
